Tetrahydrofolate biosynthesis in Seonamhaeicola marinus

Class: Cofactor biosynthesis. Proteins placed by automatic annotation (unreviewed entries).

Sub-pathway: 2-amino-4-hydroxy-6-hydroxymethyl-7,8-dihydropteridine diphosphate from 7,8-dihydroneopterin triphosphate
Step 3 of 4: dihydroneopterin aldolase (EC 4.1.2.25). Genes: folB (FUA24_12645, A0A5D0HTC9)
  7,8-dihydroneopterin = 6-hydroxymethyl-7,8-dihydropterin + glycolaldehyde [RHEA:10540]

Sub-pathway: 7,8-dihydrofolate from 2-amino-4-hydroxy-6-hydroxymethyl-7,8-dihydropteridine diphosphate and 4-aminobenzoate
Step 1 of 2: dihydropteroate synthase (EC 2.5.1.15). Genes: folP (FUA24_01715, A0A5D0J8V8)
  (7,8-dihydropterin-6-yl)methyl diphosphate + 4-aminobenzoate = 7,8-dihydropteroate + diphosphate [RHEA:19949]

Not placed at a step:
Other members. Genes: folK (FUA24_14910, A0A5D0HTI7), FUA24_15390 (A0A5D0HTS8)
